Pathway: Pyruvate metabolism - Rickettsia japonica
KEGG pathway rja00620
Organism: Rickettsia japonica (Prokaryotes > Bacteria > Alphaproteobacteria > Rickettsia)
The steps and any description are KEGG's general ones. This genome's genes are matched to them by orthology.
Class: Metabolism > Carbohydrate metabolism

[Pyruvate oxidation, pyruvate => acetyl-CoA (module M00307, complete in this genome)]
Step 1: Pyruvate + Thiamin diphosphate => 2-(alpha-Hydroxyethyl)thiamine diphosphate. Pyruvate + Thiamin diphosphate <=> 2-(alpha-Hydroxyethyl)thiamine diphosphate + CO2 (R00014, EC 1.2.4.1). Catalysed by pyruvate dehydrogenase E1 component subunit alpha: pdhA (RJP_0277); pyruvate dehydrogenase E1 component subunit beta: pdhB (RJP_0278).
Step 2: 2-(alpha-Hydroxyethyl)thiamine diphosphate + Enzyme N6-(lipoyl)lysine <=> [Dihydrolipoyllysine-residue acetyltransferase] S-acetyldihydrolipoyllysine + Thiamin diphosphate (R03270, EC 1.2.4.1). Catalysed by pyruvate dehydrogenase E1 component subunit alpha: pdhA; pyruvate dehydrogenase E1 component subunit beta: pdhB.
Step 3: [Dihydrolipoyllysine-residue acetyltransferase] S-acetyldihydrolipoyllysine <=> Acetyl-CoA + Enzyme N6-(dihydrolipoyl)lysine. Acetyl-CoA + Enzyme N6-(dihydrolipoyl)lysine <=> CoA + [Dihydrolipoyllysine-residue acetyltransferase] S-acetyldihydrolipoyllysine (R02569, EC 2.3.1.12). Catalysed by pyruvate dehydrogenase E2 component (dihydrolipoyllysine-residue acetyltransferase): pdhC (RJP_0528).
  Alternative to steps 1-3: Pyruvate => Acetyl-CoA. Pyruvate + CoA + NAD+ <=> Acetyl-CoA + CO2 + NADH + H+ (R00209, EC 1.2.1.104). Catalysed by pyruvate dehydrogenase E1 component subunit alpha: pdhA; pyruvate dehydrogenase E1 component subunit beta: pdhB; dihydrolipoyl dehydrogenase: lpdA2 (RJP_0556), pdhD (RJP_0916); pyruvate dehydrogenase E2 component (dihydrolipoyllysine-residue acetyltransferase): pdhC.
Step 4: Enzyme N6-(dihydrolipoyl)lysine <=> Enzyme N6-(lipoyl)lysine. Enzyme N6-(dihydrolipoyl)lysine + NAD+ <=> Enzyme N6-(lipoyl)lysine + NADH + H+ (R07618, EC 1.8.1.4). Catalysed by dihydrolipoyl dehydrogenase: lpdA2, pdhD.

[CAM (Crassulacean acid metabolism), light (module M00169, complete in this genome)]
Step 1: (S)-Malate <=> Pyruvate + CO2. (S)-Malate + NADP+ <=> Pyruvate + CO2 + NADPH + H+ (R00216, EC 1.1.1.40). Catalysed by malate dehydrogenase (oxaloacetate-decarboxylating)(NADP+): tme (RJP_0401).
Step 2: Pyruvate <=> Phosphoenolpyruvate. ATP + Pyruvate + Orthophosphate <=> AMP + Phosphoenolpyruvate + Diphosphate (R00206, EC 2.7.9.1). Catalysed by pyruvate, orthophosphate dikinase: ppdK (RJP_0517).

[Further reactions]
  Acetyl-CoA <=> Acetyl phosphate. Acetyl-CoA + Orthophosphate <=> CoA + Acetyl phosphate (R00230, EC 2.3.1.8). Catalysed by phosphate acetyltransferase: RJP_0113.
  Oxaloacetate <=> (S)-Malate. (S)-Malate + NAD+ <=> Oxaloacetate + NADH + H+ (R00342, EC 1.1.1.37). Catalysed by malate dehydrogenase: mdh (RJP_0405).
  Acetyl-CoA => Acetoacetyl-CoA. 2 Acetyl-CoA <=> CoA + Acetoacetyl-CoA (R00238, EC 2.3.1.9). Catalysed by acetyl-CoA C-acetyltransferase: RJP_0837.
  (S)-Malate <=> Fumarate. (S)-Malate <=> Fumarate + H2O (R01082, EC 4.2.1.2). Catalysed by fumarate hydratase, class II: fumC (RJP_0768).

[Modules complete in this genome]
  Pyruvate oxidation, pyruvate => acetyl-CoA (M00307)
  CAM (Crassulacean acid metabolism), light (M00169)
